Organism: Mariluticola halotolerans LMO-2, genome GCF_021611515.1 (Alphaproteobacteria); 6 of 9 orthologous groups of one pathway present.

- NadB, Aspartate oxidase (COG0029; EC 1.4.3.16): L1P08_RS13290 (WP_303617479.1, 529 aa)
- NadA, Quinolinate synthase (COG0379; EC 2.5.1.72): L1P08_RS13310 (WP_303619574.1, 348 aa)
- NadC, Nicotinate-nucleotide pyrophosphorylase (COG0157; EC 2.4.2.19): L1P08_RS02170 (WP_303618373.1, 296 aa)
- NadD, Nicotinate mononucleotide adenylyltransferase (COG1057; EC 2.7.7.18): L1P08_RS11990 (WP_303617246.1, 209 aa)
- NadE, NAD+ synthase (COG0171; EC 6.3.1.5): L1P08_RS02085 (WP_303618356.1, 556 aa)
- PncC, Nicotinamide mononucleotide deamidase (COG1546; EC 3.5.1.42): L1P08_RS03135 (WP_303618553.1, 167 aa)
Not found in this genome: PncB (COG1488), NadR (COG1056), NadR3 (COG3172)

Pathway or system: NAD biosynthesis.
